Pyruvate metabolism in unclassified Oscillospiraceae (metagenomic species pangenome msp_0932)
Subsystem of Gut microbiome atlas model msp_0932, a genome-scale metabolic model of unclassified Oscillospiraceae (metagenomic species pangenome msp_0932). It holds 10 reactions.
The model file names no subsystems; reactions are grouped by the subsystem or pathway that their identifiers have in BiGG, VMH, KEGG or MetaCyc, so a group may be only a fragment of its pathway.

1. (S)-Lactate:ferricytochrome-c 2-oxidoreductase (rxn00145), EC 1.1.2.3
   2 Cytochrome c3+ + L-Lactate → Pyruvate + 2 H+ + 2 Cytochrome c2+  (cytosol)

2. Pyruvate:oxygen 2-oxidoreductase (phosphorylating) (rxn00152), EC 1.2.3.3
   O2 + Phosphate + Pyruvate + 2 H+ → CO2 + H2O2 + Acetylphosphate  (cytosol)

3. Acetyl phosphate phosphohydrolase (rxn00227), EC 3.6.1.7
   H2O + Acetylphosphate → Phosphate + Acetate + 2 H+  (cytosol)

4. Acetyl-CoA:formate C-acetyltransferase (rxn00157), EC 2.3.1.54
   CoA + Pyruvate → Acetyl-CoA + Formate  (cytosol)

5. (S)-Malate:NADP+ oxidoreductase(oxaloacetate-decarboxylating) (rxn00159), EC 1.1.1.38, 1.1.1.39, 1.1.1.40, 4.1.1.3
   NAD + L-Malate ⇌ NADH + CO2 + Pyruvate  (cytosol)

6. (S)-Malate:NADP+ oxidoreductase(oxaloacetate-decarboxylating) (rxn00161), EC 1.1.1.38, 1.1.1.39, 1.1.1.40, 4.1.1.3
   NADP + L-Malate ⇌ NADPH + CO2 + Pyruvate  (cytosol)

7. ATP:pyruvate,orthophosphate phosphotransferase (rxn00151), EC 2.7.9.1
   PPi + AMP + Phosphoenolpyruvate → ATP + Phosphate + Pyruvate + H+  (cytosol)

8. Oxaloacetate carboxy-lyase (rxn00162), EC 4.1.1.3
   Oxaloacetate + H+ → CO2 + Pyruvate  (cytosol)

9. S-(2-Hydroxyacyl)glutathione hydrolase (rxn01274), EC 3.1.2.6
   H2O + (R)-S-Lactoylglutathione → GSH + H+ + D-Lactate  (cytosol)

10. (R)-Lactaldehyde:NAD+ oxidoreductase (rxn01831), EC 1.1.1.78, 1.1.1.79, 1.1.1.21
   NADH + H+ + 2-Oxopropanal → NAD + D-Lactaldehyde  (cytosol)